Organism: Pisum sativum
Source: MapMan bin assignment (PLAZA 5.0)

Genes assigned to this bin (2):
- Psat7g181560
- Psat2g154800

MapMan bin: RNA biosynthesis > RNA polymerase II-dependent transcription > transcription co-activation > TFIId complex > component TAF14
Identifier: 15.3.4.2.9
Parent bin: RNA biosynthesis > RNA polymerase II-dependent transcription > transcription co-activation > TFIId complex
